A KEGG organism pathway
Organism: Bacterioplanoides sp. SCSIO 12839 (Prokaryotes > Bacteria > other Gammaproteobacteria > Bacterioplanoides)
Projected from a reference pathway through KEGG orthologs, so not all of it need apply to this organism.
Only part of this genome's gene assignments is listed here.

[Reactions]
- Acylglycerone phosphate => O-Alkylglycerone phosphate. Acylglycerone phosphate + Long-chain alcohol <=> O-Alkylglycerone phosphate + Long-chain acid anion (R04311, EC 2.5.1.26). Catalysed by alkyldihydroxyacetonephosphate synthase: KFF03_10610.

The pathway described above: Ether lipid metabolism - Bacterioplanoides sp. SCSIO 12839
KEGG pathway bacz00565
Class: Metabolism > Lipid metabolism
